Organism: Glycine max
Source: MapMan bin assignment (MapMan store resource 533)

Genes assigned to this bin (5):
glyma.17g124200 LOC100786212 LOC100798825 LOC100801257 LOC100815857

MapMan bin: Protein biosynthesis > organelle machinery > mitochondrial ribosome biogenesis > small ribosomal subunit proteome > component mS81
Identifier: 17.6.1.3.31
Parent bin: Protein biosynthesis > organelle machinery > mitochondrial ribosome biogenesis > small ribosomal subunit proteome
